D-Amino acid metabolism - Thalassospira tepidiphila
KEGG pathway ttb00470
Organism: Thalassospira tepidiphila (Prokaryotes > Bacteria > Alphaproteobacteria > Thalassospira)
Derived from the reference map by orthology, which does not show that the pathway is active here.
Only part of this genome's gene assignments is listed here.
Class: Metabolism > Metabolism of other amino acids

Reactions:
  Hydroxyproline <=> cis-4-Hydroxy-D-proline (R03296, EC 5.1.1.8). Catalysed by 4-hydroxyproline epimerase: MACH01_10870.
  D-Arginine => 5-Guanidino-2-oxopentanoate. D-Arginine + Acceptor + H2O <=> 5-Guanidino-2-oxopentanoate + Ammonia + Reduced acceptor (R11018, EC 1.4.99.6). Catalysed by D-arginine dehydrogenase: dauA (MACH01_14850).
  D-Ornithine <=> 5-Amino-2-oxopentanoic acid. D-Ornithine + 2-Oxo acid <=> 5-Amino-2-oxopentanoic acid + D-Amino acid (R02459, EC 2.6.1.21). Catalysed by D-alanine transaminase: MACH01_10070.
  D-Arginine <=> 5-Guanidino-2-oxopentanoate. D-Arginine + 2-Oxo acid <=> 5-Guanidino-2-oxopentanoate + D-Amino acid (R02924, EC 2.6.1.21). Catalysed by D-alanine transaminase: MACH01_10070.
  L-Alanine <=> D-Alanine (R00401, EC 5.1.1.1). Catalysed by alanine racemase: alr (MACH01_11970).
  D-Alanine <=> Pyruvate. D-Alanine + 2-Oxoglutarate <=> Pyruvate + D-Glutamate (R01148, EC 2.6.1.21). Catalysed by D-alanine transaminase: MACH01_10070.
  D-Alanine => D-Alanyl-D-alanine. ATP + 2 D-Alanine <=> ADP + Orthophosphate + D-Alanyl-D-alanine (R01150, EC 6.3.2.4). Catalysed by D-alanine-D-alanine ligase: ddl (MACH01_28860).
  D-Alanine <=> Pyruvate. D-Amino acid + Pyruvate <=> 2-Oxo acid + D-Alanine (R01344, EC 2.6.1.21). Catalysed by D-alanine transaminase: MACH01_10070.
  D-Glutamine => D-Glutamate. D-Glutamine + H2O <=> D-Glutamate + Ammonia (R01579, EC 3.5.1.2). Catalysed by phosphoribosylformylglycinamidine synthase subunit PurQ / glutaminase: purQ (MACH01_27630).
  D-Glutamate => UDP-N-acetylmuramoyl-L-alanyl-D-glutamate. ATP + UDP-N-acetylmuramoyl-L-alanine + D-Glutamate <=> ADP + Orthophosphate + UDP-N-acetylmuramoyl-L-alanyl-D-glutamate (R02783, EC 6.3.2.9). Catalysed by UDP-N-acetylmuramoylalanine--D-glutamate ligase: murD (MACH01_28810).
  D-Phenylalanine <=> Phenylpyruvate. D-Phenylalanine + 2-Oxoglutarate <=> Phenylpyruvate + D-Glutamate (R01582, EC 2.6.1.21). Catalysed by D-alanine transaminase: MACH01_10070.
  LL-2,6-Diaminoheptanedioate <=> meso-2,6-Diaminoheptanedioate (R02735, EC 5.1.1.7). Catalysed by diaminopimelate epimerase: dapF (MACH01_03300).
  meso-2,6-Diaminoheptanedioate => L-Lysine. meso-2,6-Diaminoheptanedioate <=> L-Lysine + CO2 (R00451, EC 4.1.1.20). Catalysed by diaminopimelate decarboxylase: lysA (MACH01_32860).
  D-Lysine => 6-Amino-2-oxohexanoate. D-Lysine + 2-Oxo acid <=> 6-Amino-2-oxohexanoate + D-Amino acid (R02851, EC 2.6.1.21). Catalysed by D-alanine transaminase: MACH01_10070.
